EMBL GEMs Nocardia nova SH22a: Transport, Outer Membrane Porin
Organism: Nocardia nova SH22a
46 reactions.
The model file names no subsystems; reactions are grouped by the subsystem or pathway that their identifiers have in BiGG, VMH, KEGG or MetaCyc, so a group may be only a fragment of its pathway.

1. 3 hydroxyphenylacetic acid transport via diffusion extracellular to periplasm
   3 Hydroxyphenylacetic acid [extracellular space] <=> 3 Hydroxyphenylacetic acid [periplasm]

2. LalaDgluMdap (tripeptide) transport via diffusion (extracellular to periplasm)
   L-alanine-D-glutamate-meso-2,6-diaminoheptanedioate [extracellular space] <=> L-alanine-D-glutamate-meso-2,6-diaminoheptanedioate [periplasm]

3. LalaDgluMdapDala (pentapeptide) transport via diffusion (extracellular to periplasm)
   L-alanine-D-glutamate-meso-2,6-diaminoheptanedioate-D-alanine [extracellular space] <=> L-alanine-D-glutamate-meso-2,6-diaminoheptanedioate-D-alanine [periplasm]

4. AMP transport via diffusion (extracellular to periplasm)
   AMP [extracellular space] <=> AMP [periplasm]

5. GlcNAc-anhMurNAc transport via diffusion (extracellular to periplasm)
   N-Acetyl-D-glucosamine(anhydrous)N-Acetylmuramic acid [extracellular space] <=> N-Acetyl-D-glucosamine(anhydrous)N-Acetylmuramic acid [periplasm]

6. L-arabinose transport via diffusion (extracellular to periplasm)
   L-Arabinose [extracellular space] <=> L-Arabinose [periplasm]

7. L-arginine transport via diffusion (extracellular to periplasm)
   L-Arginine [extracellular space] <=> L-Arginine [periplasm]

8. Butanesulfonate transport via diffusion (extracellular to periplasm)
   Butanesulfonate [extracellular space] <=> Butanesulfonate [periplasm]

9. Butyrate transport via diffusion (extracellular to periplasm)
   Butyrate (n-C4:0) [extracellular space] <=> Butyrate (n-C4:0) [periplasm]

10. L-Cysteinylglycine transport via diffusion (extracellular to periplasm)
   Cys-Gly [extracellular space] <=> Cys-Gly [periplasm]

11. Choline transport via diffusion (extracellular to periplasm)
   Choline [extracellular space] <=> Choline [periplasm]

12. Chloride (Cl-1) transport via diffusion (extracellular to periplasm)
   Chloride [extracellular space] <=> Chloride [periplasm]

13. CMP transport via diffusion (extracellular to periplasm)
   CMP [extracellular space] <=> CMP [periplasm]

14. Cobalt (Co+2) transport via diffusion (extracellular to periplasm)
   Co2+ [extracellular space] <=> Co2+ [periplasm]

15. L-carnitine transport via diffusion (extracellular to periplasm)
   L-Carnitine [extracellular space] <=> L-Carnitine [periplasm]

16. Copper (Cu+2) transport via diffusion (extracellular to periplasm)
   Cu2+ [extracellular space] <=> Cu2+ [periplasm]

17. D-Alanine transport via diffusion (extracellular to periplasm)
   D-Alanine [extracellular space] <=> D-Alanine [periplasm]

18. DAMP transport via diffusion (extracellular to periplasm)
   DAMP [extracellular space] <=> DAMP [periplasm]

19. Decanoate transport via diffusion (extracellular to periplasm)
   Decanoate (n-C10:0) [extracellular space] <=> Decanoate (n-C10:0) [periplasm]

20. DCMP transport via diffusion (extracellular to periplasm)
   DCMP [extracellular space] <=> DCMP [periplasm]

21. DGMP transport via diffusion (extracellular to periplasm)
   DGMP [extracellular space] <=> DGMP [periplasm]

22. Deoxyguanosine transport via diffusion (extracellular to periplasm)
   Deoxyguanosine [extracellular space] <=> Deoxyguanosine [periplasm]

23. D-lactate transport via diffusion (extracellular to periplasm)
   D-Lactate [extracellular space] <=> D-Lactate [periplasm]

24. DTMP transport via diffusion (extracellular to periplasm)
   DTMP [extracellular space] <=> DTMP [periplasm]

25. Ethanesulfonate transport via diffusion (extracellular to periplasm)
   Ethanesulfonate [extracellular space] <=> Ethanesulfonate [periplasm]

26. Iron (II) transport via diffusion (extracellular to periplasm)
   Fe2+ [extracellular space] <=> Fe2+ [periplasm]

27. Formamide transport via diffusion extracellular to periplasm
   Formamide [extracellular space] <=> Formamide [periplasm]

28. Glycine betaine transport via diffusion (extracellular to periplasm)
   Glycine betaine [extracellular space] <=> Glycine betaine [periplasm]

29. H2O transport via diffusion (extracellular to periplasm)
   H2O [extracellular space] <=> H2O [periplasm]
   Genes: none (spontaneous)

30. IMP transport via diffusion (extracellular to periplasm)
   IMP [extracellular space] <=> IMP [periplasm]

31. Inositol transport via diffusion (extracellular to periplasm)
   Myo-Inositol [extracellular space] <=> Myo-Inositol [periplasm]

32. Isethionate transport via diffusion (extracellular to periplasm)
   Isethionic acid [extracellular space] <=> Isethionic acid [periplasm]

33. Magnesium (Mg+2) transport via diffusion (extracellular to periplasm)
   Magnesium [extracellular space] <=> Magnesium [periplasm]

34. Methanesulfonate transport via diffusion (extracellular to periplasm)
   Methanesulfonate [extracellular space] <=> Methanesulfonate [periplasm]

35. Ammonia transport via diffusion (extracellular to periplasm)
   Ammonium [extracellular space] <=> Ammonium [periplasm]
   Genes: none (spontaneous)

36. Nickel transport via diffusion (extracellular to periplasm)
   Nickel [extracellular space] <=> Nickel [periplasm]

37. Octanoate transport via diffusion (extracellular to periplasm)
   Octanoate (n-C8:0) [extracellular space] <=> Octanoate (n-C8:0) [periplasm]

38. L-Prolinylglycine transport via diffusion (extracellular to periplasm)
   L-Prolinylglycine [extracellular space] <=> L-Prolinylglycine [periplasm]

39. Ribose transport via diffusion (extracellular to periplasm)
   D-Ribose [extracellular space] <=> D-Ribose [periplasm]

40. Shikimate transport via diffusion (extracellular to periplasm)
   Shikimate [extracellular space] <=> Shikimate [periplasm]

41. Sulfoaceate transport via diffusion (extracellular to periplasm)
   Sulfoacetate [extracellular space] <=> Sulfoacetate [periplasm]

42. D-tartrate transport via diffusion (extracellular to periplasm)
   D-tartrate [extracellular space] <=> D-tartrate [periplasm]

43. Thymidine transport via diffusion (extracellular to periplasm)
   Thymidine [extracellular space] <=> Thymidine [periplasm]

44. UMP transport via diffusion (extracellular to periplasm)
   UMP [extracellular space] <=> UMP [periplasm]

45. XMP transport via diffusion (extracellular to periplasm)
   Xanthosine 5'-phosphate [extracellular space] <=> Xanthosine 5'-phosphate [periplasm]

46. Xanthosine transport via diffusion (extracellular to periplasm)
   Xanthosine [extracellular space] <=> Xanthosine [periplasm]